Pathway: mercaptopurine pharmacokinetics pathway
Species: Rattus rattus
Database: Rat Genome Database Pathway Ontology annotations
Description: The pathway of processing - absorption, distribution, metabolism or elimination - of mercaptopurine. Genetic variations can result in changes in the availability of the drug.
Identifier: PW:0001943
Parent terms: is a mercaptopurine drug pathway
Evidence codes: ISO sequence orthology

Genes annotated directly: ISO from SMPDB (13):
- Abcc4 (ATP binding cassette subfamily C member 4 (PEL blood group))
- Abcc5 (ATP binding cassette subfamily C member 5)
- Adk (adenosine kinase)
- Gmps (guanosine monophosphate synthase)
- Hprt1 (hypoxanthine phosphoribosyltransferase 1)
- Impdh1 (inosine monophosphate dehydrogenase 1)
- Ppat (phosphoribosyl pyrophosphate amidotransferase)
- Rac1 (Rac family small GTPase 1)
- Slc28a3 (solute carrier family 28 member 3)
- Slc29a1 (solute carrier family 29 member 1 (Augustine blood group))
- Slc29a2 (solute carrier family 29 member 2)
- Tpmt (thiopurine S-methyltransferase)
- Xdh (xanthine dehydrogenase)
